Cell Envelope Biosynthesis in Alteribacillus bidgolensis P4B CCM 7963 CECT 7998 DSM 25260 IBRC M 10614 KCTC 13821
Subsystem of EMBL GEMs Alteribacillus bidgolensis P4B CCM 7963 CECT 7998 DSM 25260 IBRC M 10614 KCTC 13821, a genome-scale metabolic model of Alteribacillus bidgolensis P4B CCM 7963 CECT 7998 DSM 25260 IBRC M 10614 KCTC 13821. It holds 82 reactions and 41 genes.
The model file names no subsystems; reactions are grouped by the subsystem or pathway that their identifiers have in BiGG, VMH, KEGG or MetaCyc, so a group may be only a fragment of its pathway.

1. 3-hydroxyacyl-[acyl-carrier-protein] dehydratase (n-C12:0) (3HAD120), EC 4.2.1.59
   (R)-3-Hydroxydodecanoyl-[acyl-carrier protein] -> H2O + Trans-Dodec-2-enoyl-[acyl-carrier protein]  (cytosol)

2. Enoyl-[acyl-carrier-protein] reductase (NADH) (n-C12:0) (EAR120x), EC 2.3.1.-
   H+ + NADH + Trans-Dodec-2-enoyl-[acyl-carrier protein] -> Dodecanoyl-ACP (n-C12:0ACP) + NAD+  (cytosol)
   Genes: WP_091582644.1

3. 3-oxoacyl-[acyl-carrier-protein] synthase (n-C14:0) (3OAS140), EC 2.3.1.86
   Dodecanoyl-ACP (n-C12:0ACP) + H+ + Malonyl-[acyl-carrier protein] -> 3-Oxotetradecanoyl-[acyl-carrier protein] + Acyl carrier protein + CO2  (cytosol)

4. 3-oxoacyl-[acyl-carrier-protein] reductase (n-C14:0) (3OAR140), EC 2.3.1.86
   3-Oxotetradecanoyl-[acyl-carrier protein] + H+ + NADPH <-> (R)-3-Hydroxytetradecanoyl-[acyl-carrier protein] + NADP+  (cytosol)
   Genes: WP_091580666.1 or WP_091587033.1 or WP_091588005.1 or WP_091588219.1

5. 3-hydroxyacyl-[acyl-carrier-protein] dehydratase (n-C14:0) (3HAD140), EC 4.2.1.59
   (R)-3-Hydroxytetradecanoyl-[acyl-carrier protein] -> H2O + Trans-Tetradec-2-enoyl-[acyl-carrier protein]  (cytosol)

6. Enoyl-[acyl-carrier-protein] reductase (NADH) (n-C14:0) (EAR140x), EC 2.3.1.-
   H+ + NADH + Trans-Tetradec-2-enoyl-[acyl-carrier protein] -> Myristoyl-ACP (n-C14:0ACP) + NAD+  (cytosol)
   Genes: WP_091582644.1

7. 3-oxoacyl-[acyl-carrier-protein] synthase (n-C16:0) (3OAS160), EC 2.3.1.86
   H+ + Malonyl-[acyl-carrier protein] + Myristoyl-ACP (n-C14:0ACP) -> 3-Oxohexadecanoyl-[acyl-carrier protein] + Acyl carrier protein + CO2  (cytosol)

8. 3-oxoacyl-[acyl-carrier-protein] reductase (n-C16:0) (3OAR160), EC 2.3.1.86
   3-Oxohexadecanoyl-[acyl-carrier protein] + H+ + NADPH <-> R-3-hydroxypalmitoyl-[acyl-carrier protein] + NADP+  (cytosol)
   Genes: WP_091580666.1 or WP_091587033.1 or WP_091588005.1 or WP_091588219.1

9. 3-hydroxyacyl-[acyl-carrier-protein] dehydratase (n-C16:0) (3HAD160), EC 4.2.1.59
   R-3-hydroxypalmitoyl-[acyl-carrier protein] -> H2O + Trans-Hexadec-2-enoyl-[acyl-carrier protein]  (cytosol)

10. Enoyl-[acyl-carrier-protein] reductase (NADH) (n-C16:0) (EAR160x), EC 1.3.1.9
   H+ + NADH + Trans-Hexadec-2-enoyl-[acyl-carrier protein] -> NAD+ + Palmitoyl-ACP (n-C16:0ACP)  (cytosol)
   Genes: WP_091582644.1

11. 3-oxoacyl-[acyl-carrier-protein] synthase (n-C18:0) (3OAS180), EC 2.3.1.41
   H+ + Malonyl-[acyl-carrier protein] + Palmitoyl-ACP (n-C16:0ACP) -> 3-Oxooctadecanoyl-[acyl-carrier protein] + Acyl carrier protein + CO2  (cytosol)

12. 3-oxoacyl-[acyl-carrier-protein] reductase (n-C18:0) (3OAR180), EC 1.1.1.100
   3-Oxooctadecanoyl-[acyl-carrier protein] + H+ + NADPH <-> (R)-3-Hydroxyoctadecanoyl-[acyl-carrier protein] + NADP+  (cytosol)
   Genes: WP_091580666.1 or WP_091587033.1 or WP_091588005.1 or WP_091588219.1

13. 3-hydroxyacyl-[acyl-carrier-protein] dehydratase (n-C18:0) (3HAD180), EC 4.2.1.61
   (R)-3-Hydroxyoctadecanoyl-[acyl-carrier protein] -> H2O + Trans-octadec-2-enoyl-[acyl-carrier protein]  (cytosol)

14. Enoyl-[acyl-carrier-protein] reductase (NADH) (n-C18:0) (EAR180x), EC 1.3.1.9
   H+ + NADH + Trans-octadec-2-enoyl-[acyl-carrier protein] -> NAD+ + Octadecanoyl-ACP (n-C18:0ACP)  (cytosol)
   Genes: WP_091582644.1

15. Acyl-[acyl-carrier-protein] synthetase (n-C14:0) (AACPS1), EC 6.2.1.20
   Acyl carrier protein + ATP + Tetradecanoate (n-C14:0) -> AMP + Myristoyl-ACP (n-C14:0ACP) + Diphosphate  (cytosol)

16. Acyl-[acyl-carrier-protein] synthetase  (n-C16:0) (AACPS3), EC 6.2.1.20
   Acyl carrier protein + ATP + Hexadecanoate (n-C16:0) -> AMP + Palmitoyl-ACP (n-C16:0ACP) + Diphosphate  (cytosol)

17. Acyl-[acyl-carrier-protein] synthetase  (n-C16:1) (AACPS4)
   Acyl carrier protein + ATP + Hexadecenoate (n-C16:1) -> AMP + Cis-hexadec-9-enoyl-[acyl-carrier protein] (n-C16:1) + Diphosphate  (cytosol)

18. 3-oxoacyl-[acyl-carrier-protein] synthase (n-C18:1) (3OAS181), EC 2.3.1.179
   H+ + Cis-hexadec-9-enoyl-[acyl-carrier protein] (n-C16:1) + Malonyl-[acyl-carrier protein] -> 3-oxo-cis-vacc-11-enoyl-[acyl-carrier protein] + Acyl carrier protein + CO2  (cytosol)

19. 3-oxoacyl-[acyl-carrier-protein] reductase (n-C18:1) (3OAR181), EC 1.1.1.100
   3-oxo-cis-vacc-11-enoyl-[acyl-carrier protein] + H+ + NADPH -> (R)-3-hydroxy-cis-vacc-11-enoyl-[acyl-carrier protein] + NADP+  (cytosol)
   Genes: WP_091580666.1 or WP_091587033.1 or WP_091588005.1 or WP_091588219.1

20. 3-hydroxyacyl-[acyl-carrier-protein] dehydratase (n-C18:1) (3HAD181), EC 4.2.1.61
   (R)-3-hydroxy-cis-vacc-11-enoyl-[acyl-carrier protein] -> H2O + Trans-3-cis-11-vacceoyl-[acyl-carrier protein]  (cytosol)

21. Enoyl-[acyl-carrier-protein] reductase (NADH) (n-C18:1) (EAR181x), EC 1.3.1.9
   H+ + NADH + Trans-3-cis-11-vacceoyl-[acyl-carrier protein] -> NAD+ + Cis-octadec-11-enoyl-[acyl-carrier protein] (n-C18:1)  (cytosol)
   Genes: WP_091582644.1

22. Acyl-[acyl-carrier-protein] synthetase  (n-C18:0) (AACPS6), EC 6.2.1.20
   Acyl carrier protein + ATP + Octadecanoate (n-C18:0) -> AMP + Octadecanoyl-ACP (n-C18:0ACP) + Diphosphate  (cytosol)

23. 3-oxoacyl-[acyl-carrier-protein] synthase (n-C16:1) (3OAS161), EC 2.3.1.41
   H+ + Malonyl-[acyl-carrier protein] + Cis-tetradec-7-enoyl-[acyl-carrier protein] (n-C14:1) -> 3-oxo-cis-palm-9-eoyl-[acyl-carrier protein] + Acyl carrier protein + CO2  (cytosol)

24. 3-oxoacyl-[acyl-carrier-protein] reductase (n-C16:1) (3OAR161), EC 1.1.1.100
   3-oxo-cis-palm-9-eoyl-[acyl-carrier protein] + H+ + NADPH -> (R)-3-hydroxy-cis-palm-9-eoyl-[acyl-carrier protein] + NADP+  (cytosol)
   Genes: WP_091580666.1 or WP_091587033.1 or WP_091588005.1 or WP_091588219.1

25. 3-hydroxyacyl-[acyl-carrier-protein] dehydratase (n-C16:1) (3HAD161), EC 4.2.1.61
   (R)-3-hydroxy-cis-palm-9-eoyl-[acyl-carrier protein] -> H2O + Trans-3-cis-9-palmitoleoyl-[acyl-carrier protein]  (cytosol)

26. Enoyl-[acyl-carrier-protein] reductase (NADH) (n-C16:1) (EAR161x), EC 1.3.1.9
   H+ + NADH + Trans-3-cis-9-palmitoleoyl-[acyl-carrier protein] -> Cis-hexadec-9-enoyl-[acyl-carrier protein] (n-C16:1) + NAD+  (cytosol)
   Genes: WP_091582644.1

27. D-alanine-D-alanine ligase (reversible) (ALAALAr), EC 6.3.2.4
   2 D-Alanine + ATP <-> ADP + D-Alanyl-D-alanine + H+ + Phosphate  (cytosol)
   Genes: WP_091582389.1 or WP_091588043.1

28. UDP-N-acetylmuramoyl-L-alanyl-D-glutamyl-meso-2,6-diaminopimeloyl-D-alanyl-D-alanine synthetase (UGMDDS), EC 6.3.2.10
   D-Alanyl-D-alanine + ATP + UDP-N-acetylmuramoyl-L-alanyl-D-gamma-glutamyl-meso-2,6-diaminopimelate -> ADP + H+ + Phosphate + UDP-N-acetylmuramoyl-L-alanyl-D-glutamyl-meso-2,6-diaminopimeloyl-D-alanyl-D-alanine  (cytosol)
   Genes: WP_091582392.1 or WP_091588045.1

29. Phospho-N-acetylmuramoyl-pentapeptide-transferase (meso-2,6-diaminopimelate) (PAPPT3), EC 2.7.8.13
   Undecaprenyl phosphate + UDP-N-acetylmuramoyl-L-alanyl-D-glutamyl-meso-2,6-diaminopimeloyl-D-alanyl-D-alanine -> Undecaprenyl-diphospho-N-acetylmuramoyl-L-alanyl-D-glutamyl-meso-2,6-diaminopimeloyl-D-alanyl-D-alanine + UMP  (cytosol)
   Genes: WP_091582833.1

30. UDP-N-acetylglucosamine-N-acetylmuramyl-(pentapeptide)pyrophosphoryl-undecaprenol N-acetylglucosamine transferase (UAGPT3), EC 2.4.1.227
   UDP-N-acetyl-D-glucosamine + Undecaprenyl-diphospho-N-acetylmuramoyl-L-alanyl-D-glutamyl-meso-2,6-diaminopimeloyl-D-alanyl-D-alanine -> H+ + Undecaprenyl-diphospho-N-acetylmuramoyl-(N-acetylglucosamine)-L-ala-D-glu-meso-2,6-diaminopimeloyl-D-ala-D-ala + UDP  (cytosol)
   Genes: WP_091580234.1 or WP_091582842.1

31. PBP substrate translocator (UAAGMDt)
   Undecaprenyl-diphospho-N-acetylmuramoyl-(N-acetylglucosamine)-L-ala-D-glu-meso-2,6-diaminopimeloyl-D-ala-D-ala [cytosol] <-> Undecaprenyl-diphospho-N-acetylmuramoyl-(N-acetylglucosamine)-L-ala-D-glu-meso-2,6-diaminopimeloyl-D-ala-D-ala [extracellular space]
   Genes: WP_091582850.1

32. Murein polymerizing transglycosylase 2 (three linked units) (MPTG2ex)
   Two linked disacharide pentapeptide murein units (uncrosslinked, middle of chain) + Undecaprenyl-diphospho-N-acetylmuramoyl-(N-acetylglucosamine)-L-ala-D-glu-meso-2,6-diaminopimeloyl-D-ala-D-ala -> H+ + Three linked disacharide pentapeptide murein units (uncrosslinked, middle of chain) + Undecaprenyl diphosphate  (extracellular space)
   Genes: WP_091579752.1

33. Murein crosslinking transpeptidase 1A:(A2pm->D-ala) (periplasm) (MCTP2Aex)
   Three linked disacharide pentapeptide murein units (uncrosslinked, middle of chain) -> 2 D-Alanine + Three disacharide linked murein units (pentapeptide crosslinked tetrapeptide (A2pm->D-ala) tetrapeptide corsslinked tetrapeptide (A2pm->D-ala)) (middle of chain)  (extracellular space)
   Genes: WP_091579752.1

34. Murein D,D-carboxypeptidase (murein5px4px4p) (periplasm) (MDDCP2ex), EC 3.4.16.4
   H2O + Three disacharide linked murein units (pentapeptide crosslinked tetrapeptide (A2pm->D-ala) tetrapeptide corsslinked tetrapeptide (A2pm->D-ala)) (middle of chain) -> D-Alanine + Three disacharide linked murein units (tetrapeptide crosslinked tetrapeptide (A2pm->D-ala) & tetrapeptide corsslinked tetrapeptide (A2pm->D-ala)) (middle of chain)  (extracellular space)
   Genes: WP_091580707.1

35. Undecaprenyl-diphosphatase (periplasm) (UDCPDPex)
   H2O + Undecaprenyl diphosphate -> H+ + Phosphate + Undecaprenyl phosphate  (extracellular space)
   Genes: WP_091579395.1

36. Murein polymerizing transglycosylase (MPTGex)
   2 Undecaprenyl-diphospho-N-acetylmuramoyl-(N-acetylglucosamine)-L-ala-D-glu-meso-2,6-diaminopimeloyl-D-ala-D-ala -> 2 H+ + Two linked disacharide pentapeptide murein units (uncrosslinked, middle of chain) + 2 Undecaprenyl diphosphate  (extracellular space)
   Genes: WP_091579752.1

37. Murein crosslinking transpeptidase 1A:(A2pm->D-ala) (periplasm) (MCTP1Aex)
   Two linked disacharide pentapeptide murein units (uncrosslinked, middle of chain) -> D-Alanine + Two disacharide linked murein units, pentapeptide crosslinked tetrapeptide (A2pm->D-ala) (middle of chain)  (extracellular space)
   Genes: WP_091579752.1

38. Murein D,D-carboxypeptidase (murein5px4p) (periplasm) (MDDCP1ex), EC 3.4.16.4
   H2O + Two disacharide linked murein units, pentapeptide crosslinked tetrapeptide (A2pm->D-ala) (middle of chain) -> D-Alanine + Two disacharide linked murein units, tetrapeptide corsslinked tetrapeptide (A2pm->D-ala) (middle of chain)  (extracellular space)
   Genes: WP_091580707.1

39. Murein crosslinking transpeptidase 1B:(A2pm->A2pm) (periplasm) (MCTP1Bex)
   Two linked disacharide pentapeptide murein units (uncrosslinked, middle of chain) -> D-Alanyl-D-alanine + Two disacharide linked murein units, pentapeptide corsslinked tripeptide (A2pm->A2pm) (middle of chain)  (extracellular space)
   Genes: WP_091579752.1

40. Murein D,D-carboxypeptidase (murein5p5p) (periplasm) (MDDCP3ex), EC 3.4.16.4
   H2O + Two linked disacharide pentapeptide murein units (uncrosslinked, middle of chain) -> D-Alanine + Two linked disacharide pentapeptide and tetrapeptide murein units (uncrosslinked, middle of chain)  (extracellular space)
   Genes: WP_091580707.1

41. Murein D,D-carboxypeptidase (murein5p4p) (periplasm) (MDDCP4ex), EC 3.4.16.4
   H2O + Two linked disacharide pentapeptide and tetrapeptide murein units (uncrosslinked, middle of chain) -> D-Alanine + Two linked disacharide tetrapeptide murein units (uncrosslinked, middle of chain)  (extracellular space)
   Genes: WP_091580707.1

42. Ethanolamine ammonia-lyase (ETHAAL), EC 4.3.1.7
   Ethanolamine -> Acetaldehyde + Ammonium  (cytosol)
   Genes: WP_091585710.1 and WP_091585713.1

43. Fatty-acid-CoA ligase (decanoate transport via vectoral Co-A coupling) (FACOAL100t2pp)
   ATP [cytosol] + CoA [cytosol] + Decanoate (n-C10:0) [periplasm] + H+ [periplasm] -> AMP [cytosol] + Decanoyl-CoA (n-C10:0CoA) [cytosol] + H+ [cytosol] + Diphosphate [cytosol]
   Genes: WP_091580439.1 or WP_091586899.1 or WP_091586928.1

44. Fatty-acid-CoA ligase (dodecanoate transport via vectoral Co-A coupling) (FACOAL120t2pp)
   ATP [cytosol] + CoA [cytosol] + Dodecanoate (n-C12:0) [periplasm] + H+ [periplasm] -> AMP [cytosol] + Dodecanoyl-CoA (n-C12:0CoA) [cytosol] + H+ [cytosol] + Diphosphate [cytosol]
   Genes: WP_091580439.1 or WP_091586899.1 or WP_091586928.1

45. Fatty-acid-CoA ligase (tetradecanoate transport via vectoral Co-A coupling) (FACOAL140t2pp)
   ATP [cytosol] + CoA [cytosol] + H+ [periplasm] + Tetradecanoate (n-C14:0) [periplasm] -> AMP [cytosol] + H+ [cytosol] + Diphosphate [cytosol] + Tetradecanoyl-CoA (n-C14:0CoA) [cytosol]
   Genes: WP_091580439.1 or WP_091586899.1 or WP_091586928.1

46. Fatty-acid-CoA thioesterase (tetradecanoate) (FACOAE140), EC 3.1.2.2
   H2O + Tetradecanoyl-CoA (n-C14:0CoA) -> CoA + H+ + Tetradecanoate (n-C14:0)  (cytosol)
   Genes: WP_091580132.1

47. Fatty-acid-CoA ligase (tetradecenoate transport via vectoral Co-A coupling) (FACOAL141t2pp)
   ATP [cytosol] + CoA [cytosol] + H+ [periplasm] + Tetradecenoate (n-C14:1) [periplasm] -> AMP [cytosol] + H+ [cytosol] + Diphosphate [cytosol] + Tetradecenoyl-CoA (n-C14:1CoA) [cytosol]
   Genes: WP_091586899.1 or WP_091586928.1

48. Fatty-acid-CoA ligase (hexadecanoate transport via vectoral Co-A coupling) (FACOAL160t2pp)
   ATP [cytosol] + CoA [cytosol] + H+ [periplasm] + Hexadecanoate (n-C16:0) [periplasm] -> AMP [cytosol] + H+ [cytosol] + Palmitoyl-CoA (n-C16:0CoA) [cytosol] + Diphosphate [cytosol]
   Genes: WP_091580439.1 or WP_091586899.1 or WP_091586928.1

49. Fatty-acid-CoA thioesterase (hexadecanoate) (FACOAE160), EC 3.1.2.22
   H2O + Palmitoyl-CoA (n-C16:0CoA) -> CoA + H+ + Hexadecanoate (n-C16:0)  (cytosol)
   Genes: WP_091580132.1

50. Fatty-acid-CoA ligase (hexadecenoate transport via vectoral Co-A coupling) (FACOAL161t2pp)
   ATP [cytosol] + CoA [cytosol] + H+ [periplasm] + Hexadecenoate (n-C16:1) [periplasm] -> AMP [cytosol] + H+ [cytosol] + Hexadecenoyl-CoA (n-C16:1CoA) [cytosol] + Diphosphate [cytosol]
   Genes: WP_091586899.1 or WP_091586928.1

51. Fatty-acid-CoA thioesterase (hexadecenoate) (FACOAE161)
   H2O + Hexadecenoyl-CoA (n-C16:1CoA) -> CoA + H+ + Hexadecenoate (n-C16:1)  (cytosol)
   Genes: WP_091580132.1

52. Fatty-acid-CoA ligase (octadecanoate transport via vectoral Co-A coupling) (FACOAL180t2pp)
   ATP [cytosol] + CoA [cytosol] + H+ [periplasm] + Octadecanoate (n-C18:0) [periplasm] -> AMP [cytosol] + H+ [cytosol] + Diphosphate [cytosol] + Stearoyl-CoA (n-C18:0CoA) [cytosol]
   Genes: WP_091586899.1 or WP_091586928.1

53. Fatty-acid-CoA thioesterase (octadecanoate) (FACOAE180), EC 3.1.2.2
   H2O + Stearoyl-CoA (n-C18:0CoA) -> CoA + H+ + Octadecanoate (n-C18:0)  (cytosol)

54. Fatty-acid-CoA ligase (octadecenoate transport via vectoral Co-A coupling) (FACOAL181t2pp)
   ATP [cytosol] + CoA [cytosol] + H+ [periplasm] + Octadecenoate (n-C18:1) [periplasm] -> AMP [cytosol] + H+ [cytosol] + Octadecenoyl-CoA (n-C18:1CoA) [cytosol] + Diphosphate [cytosol]
   Genes: WP_091586899.1 or WP_091586928.1

55. Fatty-acid-CoA ligase (hexanoate transport via vectoral Co-A coupling) (FACOAL60t2pp)
   ATP [cytosol] + CoA [cytosol] + H+ [periplasm] + Hexanoate (n-C6:0) [periplasm] -> AMP [cytosol] + H+ [cytosol] + Hexanoyl-CoA (n-C6:0CoA) [cytosol] + Diphosphate [cytosol]
   Genes: WP_091580439.1 or WP_091586899.1 or WP_091586928.1

56. Fatty-acid-CoA ligase (octanoate transport via vectoral Co-A coupling) (FACOAL80t2pp)
   ATP [cytosol] + CoA [cytosol] + H+ [periplasm] + Octanoate (n-C8:0) [periplasm] -> AMP [cytosol] + H+ [cytosol] + Octanoyl-CoA (n-C8:0CoA) [cytosol] + Diphosphate [cytosol]
   Genes: WP_091580439.1 or WP_091586899.1 or WP_091586928.1

57. Glucosamine-1-phosphate N-acetyltransferase (G1PACT), EC 2.3.1.157
   Acetyl-CoA + D-Glucosamine 1-phosphate -> N-Acetyl-D-glucosamine 1-phosphate + CoA + H+  (cytosol)
   Genes: WP_091585346.1 or WP_091587516.1

58. UDP-N-acetylglucosamine diphosphorylase (UAGDP), EC 2.7.7.23
   N-Acetyl-D-glucosamine 1-phosphate + H+ + UTP -> Diphosphate + UDP-N-acetyl-D-glucosamine  (cytosol)
   Genes: WP_091585346.1 or WP_091587516.1

59. UDP-N-acetylglucosamine 1-carboxyvinyltransferase (UAGCVT), EC 2.5.1.7
   Phosphoenolpyruvate + UDP-N-acetyl-D-glucosamine -> Phosphate + UDP-N-acetyl-3-O-(1-carboxyvinyl)-D-glucosamine  (cytosol)
   Genes: WP_091586549.1 or WP_091586613.1

60. UDP-N-acetylenolpyruvoylglucosamine reductase (UAPGR), EC 1.3.1.98
   H+ + NADPH + UDP-N-acetyl-3-O-(1-carboxyvinyl)-D-glucosamine -> NADP+ + UDP-N-acetylmuramate  (cytosol)
   Genes: WP_091582844.1

61. UDP-N-acetylmuramoyl-L-alanine synthetase (UAMAS), EC 6.3.2.8
   L-Alanine + ATP + UDP-N-acetylmuramate -> ADP + H+ + Phosphate + UDP-N-acetylmuramoyl-L-alanine  (cytosol)
   Genes: WP_091581662.1

62. UDP-N-acetylmuramoyl-L-alanyl-D-glutamate synthetase (UAMAGS), EC 6.3.2.9
   ATP + D-Glutamate + UDP-N-acetylmuramoyl-L-alanine -> ADP + H+ + Phosphate + UDP-N-acetylmuramoyl-L-alanyl-D-glutamate  (cytosol)
   Genes: WP_091582836.1

63. UDP-N-acetylmuramoyl-L-alanyl-D-glutamyl-meso-2,6-diaminopimelate synthetase (UAAGDS), EC 6.3.2.13
   Meso-2,6-Diaminoheptanedioate + ATP + UDP-N-acetylmuramoyl-L-alanyl-D-glutamate -> ADP + H+ + Phosphate + UDP-N-acetylmuramoyl-L-alanyl-D-gamma-glutamyl-meso-2,6-diaminopimelate  (cytosol)
   Genes: WP_091582830.1

64. Alpha-D-glucose cytidylyltransferase (G1PCTYT), EC 2.7.7.33
   CTP + D-Glucose 1-phosphate + H+ <-> Diphosphate + CDP-glucose  (cytosol)

65. CDP glucose 4 6 dehydratase (CDPGLC46DH), EC 4.2.1.45
   CDP-glucose -> H2O + CDP-4-dehydro-6-deoxy-D-glucose  (cytosol)

66. CDP 4 dehydro 6 deoxyglucose reductase (CDP4D6DGLCRx)
   H+ + NADH + CDP-4-dehydro-6-deoxy-D-glucose -> H2O + NAD+ + CDP-4-dehydro-3-6-dideoxy-D-glucose  (cytosol)

67. CDP abequose synthase (CDPABEQS)
   H+ + NADH + CDP-4-dehydro-3-6-dideoxy-D-glucose -> NAD+ + CDP-abequose  (cytosol)

68. Glucose-1-phosphate thymidylyltransferase (G1PTT), EC 2.7.7.24
   DTTP + D-Glucose 1-phosphate + H+ -> DTDPglucose + Diphosphate  (cytosol)
   Genes: WP_091587770.1

69. DTDPglucose 4,6-dehydratase (TDPGDH), EC 4.2.1.46
   DTDPglucose -> DTDP-4-dehydro-6-deoxy-D-glucose + H2O  (cytosol)
   Genes: WP_091584150.1 or WP_091585172.1 or WP_091587801.1

70. DTDP-4-dehydrorhamnose 3,5-epimerase (TDPDRE), EC 5.1.3.13
   DTDP-4-dehydro-6-deoxy-D-glucose -> DTDP-4-dehydro-6-deoxy-L-mannose  (cytosol)

71. DTDP-4-dehydrorhamnose reductase (TDPDRR), EC 1.1.1.133
   DTDP-4-dehydro-6-deoxy-L-mannose + H+ + NADPH -> DTDP-L-rhamnose + NADP+  (cytosol)
   Genes: WP_091584148.1

72. UTP-glucose-1-phosphate uridylyltransferase (irreversible) (GALUi), EC 2.7.7.9
   D-Glucose 1-phosphate + H+ + UTP -> Diphosphate + UDPglucose  (cytosol)
   Genes: WP_091584043.1

73. UDPglucose 6-dehydrogenase (UDPGD), EC 1.1.1.22
   H2O + 2 NAD+ + UDPglucose -> 3 H+ + 2 NADH + UDP-D-glucuronate  (cytosol)
   Genes: WP_091580827.1

74. Glutamine-fructose-6-phosphate transaminase (GF6PTA), EC 2.6.1.16
   D-Fructose 6-phosphate + L-Glutamine -> D-Glucosamine 6-phosphate + L-Glutamate  (cytosol)
   Genes: WP_091588030.1

75. Phosphoglucosamine mutase (PGAMT), EC 5.4.2.10
   D-Glucosamine 1-phosphate <-> D-Glucosamine 6-phosphate  (cytosol)
   Genes: WP_091588031.1

76. Glutamate racemase (GLUR), EC 5.1.1.3
   D-Glutamate <-> L-Glutamate  (cytosol)
   Genes: WP_091581954.1

77. Mannose-1-phosphate guanylyltransferase (GDP) (MAN1PT2), EC 2.7.7.22
   GDP + H+ + D-Mannose 1-phosphate -> GDP-D-mannose + Phosphate  (cytosol)
   Genes: WP_091585346.1

78. GDP-mannose mannosyl hydrolase (GDPMNH)
   GDP-D-mannose + H2O -> GDP + H+ + D-Mannose  (cytosol)

79. Murein D,D-carboxypeptidase (murein5p3p) (periplasm) (MDDCP5ex), EC 3.4.16.4
   H2O + Two linked disacharide pentapeptide and tripeptide murein units (uncrosslinked, middle of chain) -> D-Alanine + Two linked disacharide tetrapeptide and tripeptide murein units (uncrosslinked, middle of chain)  (extracellular space)
   Genes: WP_091580707.1

80. Myo-inositol 1-phosphatase (MI1PP), EC 3.1.3.25
   H2O + 1D-myo-Inositol 1-phosphate -> Myo-Inositol + Phosphate  (cytosol)
   Genes: WP_091582651.1

81. O-antigen Acetyl-Transferase (OACT)
   Acetyl-CoA + Undecaprenyl diphosphate galactose-rhamnose-mannose-abequose -> CoA + Undecaprenyl diphosphate galactose-rhamnose-mannose-abequose-acetyl  (cytosol)

82. Undecaprenyl-diphosphatase (UDCPDP)
   H2O + Undecaprenyl diphosphate -> H+ + Phosphate + Undecaprenyl phosphate  (cytosol)
   Genes: WP_091579395.1